Styrene degradation - Mycolicibacterium farcinogenes
KEGG pathway mfg00643
Organism: Mycolicibacterium farcinogenes (Prokaryotes > Bacteria > Actinomycetota > Mycolicibacterium)
Genes are placed on KEGG's reference pathway by orthology. The organism may not use every step.
Class: Metabolism > Xenobiotics biodegradation and metabolism

Reactions:
* Homogentisate => 4-Maleylacetoacetate. Homogentisate + Oxygen <=> 4-Maleylacetoacetate (R02519, EC 1.13.11.5). Catalysed by homogentisate 1,2-dioxygenase: K6L26_22355.
* Acrylamide => Acrylic acid. Acrylic acid + Ammonia <=> Acrylamide + H2O (R05551, EC 3.5.1.4). Catalysed by amidase: K6L26_12620, K6L26_15880, K6L26_20320, K6L26_25090, K6L26_29560, K6L26_30870.
* 2-Phenylacetamide => Phenylacetic acid. 2-Phenylacetamide + H2O <=> Phenylacetic acid + Ammonia (R02540, EC 3.5.1.4). Catalysed by amidase: K6L26_12620, K6L26_15880, K6L26_20320, K6L26_25090, K6L26_29560, K6L26_30870.
